5-phospho-alpha-D-ribose 1-diphosphate biosynthesis in Sipha flava

Class: Metabolic intermediate biosynthesis. Proteins placed by automatic annotation (unreviewed entries).

Sub-pathway: 5-phospho-alpha-D-ribose 1-diphosphate from D-ribose 5-phosphate (route I)
Step 1 of 1: ribose-phosphate diphosphokinase (EC 2.7.6.1). Genes: LOC112693163 (A0A8B8GLG2)
  D-ribose 5-phosphate + ATP = 5-phospho-alpha-D-ribose 1-diphosphate + AMP + H(+) [RHEA:15609]
